# Two-component system - Paenibacillus polymyxa CR1
KEGG pathway ppol02020
Organism: Paenibacillus polymyxa CR1 (Prokaryotes > Bacteria > Bacilli > Paenibacillus)
The steps and any description are KEGG's general ones. This genome's genes are matched to them by orthology.
Class: Environmental Information Processing > Signal transduction

Two-component signal transduction systems enable bacteria to sense, respond, and adapt to changes in their environment or in their intracellular state. Each two-component system consists of a sensor protein-histidine kinase (HK) and a response regulator (RR). In the prototypical two-component pathway, the sensor HK phosphorylates its own conserved His residue in response to a signal(s) in the environment. Subsequently, the phosphoryl group of HK is transferred onto a specific Asp residue on the RR. The activated RR can then effect changes in cellular physiology, often by regulating gene expression. Two-component pathways thus often enable cells to sense and respond to stimuli by inducing changes in transcription.

## Interactions and regulation (reference wiring, genes placed by orthology)
Orthophosphate is linked to X809_08660 [phoR]/X809_11225 [phoR] (relation type not given).
X809_08660 [phoR]/X809_11225 [phoR] activates X809_08090 [phoB1]/X809_08665 [phoB1] by phosphorylation.
X809_08090 [phoB1]/X809_08665 [phoB1] induces expression of X809_07385 [ALP]/X809_30665 [ALP].
X809_27665 [narL] induces expression of narZ, narH, X809_34080 [narJ] and X809_34075 [narI].
X809_08120 [regX3]/X809_35745 [regX3] induces expression of X809_07385 [ALP]/X809_30665 [ALP] and X809_08595 [pstS].
X809_39630 [degS] activates X809_39625 [degU] by phosphorylation.
Potassium cation activates X809_06935 [kdpD]/X809_29125 [kdpD].
X809_06935 [kdpD]/X809_29125 [kdpD] activates X809_29120 [kdpE] by phosphorylation.
X809_29120 [kdpE] induces expression of X809_06870 [kdpA], X809_06875 [kdpB] and X809_06880 [kdpC].
Bacitracin/Ramoplanin A2/Vancomycin is linked to X809_36935 [liaS] (relation type not given).
X809_36935 [liaS] activates X809_36930 [liaR] by phosphorylation.
X809_36930 [liaR] induces expression of X809_36935 [liaS] and X809_36930 [liaR].
X809_04225 [desK] activates X809_04230 [desR] by phosphorylation.
X809_04230 [desR] induces expression of X809_04210 [FAD6].
Oxygen is linked to X809_31185 [resE] (relation type not given).
X809_31185 [resE] activates X809_31190 [resD]/X809_34600 [resD] by phosphorylation.
X809_31190 [resD]/X809_34600 [resD] induces expression of X809_36685 [COX15].
X809_41945 [vicK] activates X809_27420 [vicR] by phosphorylation.
X809_27420 [vicR] induces expression of X809_03305 [sacB].
Oxygen is linked to X809_01635 [nreB]/X809_34065 [nreB] (relation type not given).
X809_01635 [nreB]/X809_34065 [nreB] activates X809_01640 [nreC]/X809_34060 [nreC] by phosphorylation.
X809_01640 [nreC]/X809_34060 [nreC] induces expression of X809_01645 [nreA]/X809_34070 [nreA], X809_01635 [nreB]/X809_34065 [nreB], X809_01640 [nreC]/X809_34060 [nreC], narZ, narH, X809_34080 [narJ] and X809_34075 [narI].
X809_38015 [ydfH] activates X809_38010 [ydfI] by phosphorylation.
Bacitracin is linked to X809_41480 [bceS] (relation type not given).
X809_41480 [bceS] activates X809_41475 [bceR] by phosphorylation.
X809_41475 [bceR] induces expression of X809_41485 [bceA] and X809_41490 [bceB].
X809_27985 [yxdK] activates X809_27980 [yxdJ] by phosphorylation.
X809_27980 [yxdJ] induces expression of X809_27990 [yxdL] and X809_27995 [yxdM].
The complex of X809_10310 [cheA] + X809_02165 [mcp] group (X809_02165 [mcp], X809_05205 [mcp], X809_06695 [mcp], X809_07125 [mcp], X809_08765 [mcp], X809_09745 [mcp], X809_09790 [mcp], X809_12245 [mcp], X809_27830 [mcp], X809_31415 [mcp], X809_32150 [mcp], X809_33745 [mcp], X809_33885 [mcp], X809_34900 [mcp], X809_35070 [mcp], X809_35120 [mcp], X809_35945 [mcp], X809_40310 [mcp]) + X809_10315 [cheW]/X809_37850 [cheW] activates X809_10260 [cheY]/X809_11535 [cheY] and X809_10305 [cheB] by phosphorylation.
X809_10305 [cheB] inhibits X809_02165 [mcp] group by demethylation.
X809_31000 [cheR]/X809_37250 [cheR] activates X809_02165 [mcp] group by methylation.
X809_03015 [vanSB] activates X809_11675 [vanRC] by phosphorylation.
X809_11675 [vanRC] induces expression of X809_02420 [vanY].
X809_08060 [arlS]/X809_11870 [arlS] activates X809_08065 [arlR]/X809_11865 [arlR] by phosphorylation.
X809_35410 [spo0B] activates X809_31425 [spo0A] by phosphorylation.
(S)-Malate is linked to X809_33045 [yufL]/X809_41325 [yufL] (relation type not given).
X809_33045 [yufL]/X809_41325 [yufL] activates X809_33040 [malR]/X809_41320 [malR].
X809_33040 [malR]/X809_41320 [malR] induces expression of X809_07355 [ME2]/X809_32140 [ME2]/X809_35790 [ME2] and X809_33035 [maeN].
Pyruvate activates X809_34890 [pyrS].
X809_34890 [pyrS] activates X809_34885 [pyrR] by phosphorylation.
X809_34885 [pyrR] induces expression of X809_29595 [oxlT]/X809_34880 [oxlT]/X809_41130 [oxlT].
L-Glutamine is linked to X809_01030 [glnK] (relation type not given).
X809_01030 [glnK] activates X809_01025 [glnL] by phosphorylation.
X809_01025 [glnL] induces expression of X809_29385 [glsA].
X809_00920 [yesM] group (X809_00920 [yesM], X809_01695 [yesM], X809_02380 [yesM], X809_03100 [yesM], X809_03570 [yesM], X809_04880 [yesM], X809_05385 [yesM], X809_11135 [yesM], X809_27955 [yesM], X809_28650 [yesM], X809_28810 [yesM], X809_32185 [yesM], X809_34480 [yesM], X809_36845 [yesM], X809_37605 [yesM], X809_40875 [yesM], X809_41055 [yesM]) activates X809_00925 [yesN] group (X809_00925 [yesN], X809_01700 [yesN], X809_02375 [yesN], X809_03105 [yesN], X809_03575 [yesN], X809_04885 [yesN], X809_05080 [yesN], X809_05390 [yesN], X809_11140 [yesN], X809_27960 [yesN], X809_28580 [yesN], X809_28645 [yesN], X809_28815 [yesN], X809_29105 [yesN], X809_32180 [yesN], X809_34475 [yesN], X809_36850 [yesN], X809_37600 [yesN], X809_40880 [yesN], X809_41050 [yesN]) by phosphorylation.
X809_39595 [flgM] inhibits X809_10335 [fliA].

## Genes
X809_08660: histidine kinase [K07636; EC 2.7.13.3]
X809_11225: membrane protein [K07636; EC 2.7.13.3]
X809_08090: XRE family transcriptional regulator [K07658]
X809_08665: chemotaxis protein CheY [K07658]
X809_07385: alkaline phosphatase [K01077; EC 3.1.3.1]
X809_30665: alkaline phosphatase [K01077; EC 3.1.3.1]
X809_08120: transcriptional regulator [K07776]
X809_35745: histidine kinase [K07776]
X809_08595: phosphate-binding protein [K02040]
X809_07960: serine protease [K04771; EC 3.4.21.107]
X809_39220: trypsin [K04771; EC 3.4.21.107]
X809_41925: serine protease [K04771; EC 3.4.21.107]
X809_39570: flagellin [K02406]
X809_10335: RNA polymerase sigma factor SigD [K02405]
X809_39245: flagellar motor protein MotA [K02556]
X809_06935: histidine kinase [K07646; EC 2.7.13.3]
X809_29125: histidine kinase [K07646; EC 2.7.13.3]
X809_29120: XRE family transcriptional regulator [K07667]
X809_06870: potassium ABC transporter ATPase [K01546]
X809_06875: potassium-transporting ATPase subunit B [K01547; EC 7.2.2.6]
X809_06880: potassium transporter TrkA [K01548]
X809_33440: ABC transporter substrate-binding protein [K07795]
X809_31185: histidine kinase [K07651; EC 2.7.13.3]
X809_31190: transcriptional regulator [K07775]
X809_34600: transcriptional regulator [K07775]
X809_36685: cytochrome Caa3 oxidase [K02259; EC 1.17.99.9]
X809_41945: histidine kinase [K07652; EC 2.7.13.3]
X809_27420: PhoP family transcriptional regulator [K07668]
X809_03305: levansucrase [K00692; EC 2.4.1.10]
X809_07965: transcriptional regulator [K07669]
X809_00010: chromosomal replication initiation protein [K02313]
X809_41480: histidine kinase [K11629; EC 2.7.13.3]
X809_41475: PhoB family transcriptional regulator [K11630]
X809_41485: bacitracin ABC transporter ATP-binding protein [K11631]
X809_41490: bacitracin ABC transporter permease [K11632]
X809_02115: lysyl transferase [K14205; EC 2.3.2.3]
X809_38115: lysyl transferase [K14205; EC 2.3.2.3]
X809_27985: membrane protein [K11633; EC 2.7.13.3]
X809_27980: transcriptional regulator [K11634]
X809_27990: bacitracin ABC transporter ATP-binding protein [K11635]
X809_27995: peptide ABC transporter permease [K11636]
X809_03015: histidine kinase [K18345; EC 2.7.13.3]
X809_11675: DeoR faimly transcriptional regulator [K18349]
X809_02420: peptidase M15 [K07260; EC 3.4.17.14]
X809_08060: histidine kinase [K18940; EC 2.7.13.3]
X809_11870: histidine kinase [K18940; EC 2.7.13.3]
X809_08065: PhoB family transcriptional regulator [K18941]
X809_11865: PhoB family transcriptional regulator [K18941]
X809_08165: lantibiotic biosynthesis protein [K20483; EC 3.13.2.4]
X809_08145: lantibiotic biosynthesis protein [K20484; EC 3.13.2.4]
X809_08155: lantibiotic biosynthesis protein [K20484; EC 3.13.2.4]
X809_08170: ABC transporter ATP-binding protein [K20485]
X809_05310: histidine kinase [K07697; EC 2.7.13.3]
X809_36365: histidine kinase [K07697; EC 2.7.13.3]
X809_35410: sporulation protein [K06375; EC 2.7.-.-]
X809_31425: chemotaxis protein CheY [K07699]
X809_33045: histidine kinase [K11614; EC 2.7.13.3]
X809_41325: histidine kinase [K11614; EC 2.7.13.3]
X809_33040: transcriptional regulator [K11615]
X809_41320: LytTR family transcriptional regulator [K11615]
X809_07355: malate dehydrogenase [K00027; EC 1.1.1.38]
X809_32140: malate dehydrogenase [K00027; EC 1.1.1.38]
X809_35790: malate dehydrogenase [K00027; EC 1.1.1.38]
X809_33035: malate permease [K11616]
X809_09955: accessory gene regulator AgrB [K07813]
X809_34890: membrane protein [K27884; EC 2.7.13.3]
X809_34885: LytTR family transcriptional regulator [K27885]
X809_29595: MFS transporter [K08177]
X809_34880: membrane protein [K08177]
X809_41130: major facilitator family transporter [K08177]
X809_27665: nitrate/nitrite response regulator protein narL [K07684]
narZ (X809_34090): nitrate reductase [K00370; EC 1.7.5.1, 1.7.99.-]
narH (X809_34085): nitrate reductase [K00371; EC 1.7.5.1, 1.7.99.-]
X809_34075: nitrate reductase [K00374; EC 1.7.5.1, 1.7.99.-]
X809_34080: nitrate reductase [K00373]
X809_39575: carbon storage regulator [K03563]
X809_39630: histidine kinase [K07777; EC 2.7.13.3]
X809_39625: chemotaxis protein CheY [K07692]
X809_04225: histidine kinase [K07778; EC 2.7.13.3]
X809_04230: transcriptional regulatory protein DesR [K07693]
X809_04210: fatty acid desaturase [K10255; EC 1.14.19.23, 1.14.19.45]
X809_36935: histidine kinase [K11617; EC 2.7.13.3]
X809_36930: LuxR family transcriptional regulator [K11618]
X809_36940: membrane protein [K11622]
X809_01635: histidine kinase [K07683; EC 2.7.13.3]
X809_34065: histidine kinase [K07683; EC 2.7.13.3]
X809_01640: histidine kinase [K07696]
X809_34060: LuxR family transcriptional regulator [K07696]
X809_01645: NreA [K10851]
X809_34070: control of nitrate reduction [K10851]
X809_38015: histidine kinase [K11623; EC 2.7.13.3]
X809_38010: chemotaxis protein CheY [K11624]
X809_06965: hypothetical protein [K02651]
X809_06950: pilus assembly protein [K02283; EC 7.4.2.8]
X809_30035: pilus assembly protein CpaF [K02283; EC 7.4.2.8]
X809_06955: pilus assembly protein TadB [K12510]
X809_06960: type II secretion protein F [K12511]
X809_07985: glutamine synthetase [K01915; EC 6.3.1.2]
X809_30265: glutamine synthetase [K01915; EC 6.3.1.2]
X809_06075: branched-chain amino acid dehydrogenase [K01034; EC 2.8.3.8, 2.8.3.9]
X809_06070: acetate CoA-transferase [K01035; EC 2.8.3.8, 2.8.3.9]
X809_06085: acetyl-CoA acetyltransferase [K00626; EC 2.3.1.9]
X809_28415: DNA-directed RNA polymerase subunit sigma [K03092]
X809_31000: chemotaxis protein CheR [K00575; EC 2.1.1.80]
X809_37250: chemotaxis protein CheR [K00575; EC 2.1.1.80]
X809_02165: chemotaxis protein [K03406]
X809_05205: chemotaxis protein [K03406]
X809_06695: chemotaxis protein [K03406]
X809_07125: chemotaxis protein [K03406]
X809_08765: chemotaxis protein [K03406]
X809_09745: chemotaxis protein [K03406]
X809_09790: chemotaxis protein [K03406]
X809_12245: chemotaxis protein [K03406]
X809_27830: chemotaxis protein [K03406]
X809_31415: chemotaxis protein [K03406]
X809_32150: chemotaxis protein [K03406]
X809_33745: chemotaxis protein [K03406]
X809_33885: chemotaxis protein [K03406]
X809_34900: chemotaxis protein [K03406]
X809_35070: chemotaxis protein [K03406]
X809_35120: chemotaxis protein [K03406]
X809_35945: chemotaxis protein [K03406]
X809_40310: chemotaxis protein [K03406]
X809_10315: chemotaxis protein CheW [K03408]
X809_37850: chemotaxis protein [K03408]
X809_10310: chemotaxis protein CheA [K03407; EC 2.7.13.3]
X809_10260: chemotaxis protein CheY [K03413]
X809_11535: chemotaxis protein CheY [K03413]
X809_10305: chemotaxis protein CheY [K03412; EC 3.1.1.61, 3.5.1.44]
X809_41400: Crp/Fnr family transcriptional regulator [K10914]
X809_01030: histidine kinase [K07717; EC 2.7.13.3]
X809_01025: transcriptional regulator [K07719]
X809_29385: glutaminase [K01425; EC 3.5.1.2]
X809_00920: membrane protein [K07718; EC 2.7.13.3]
X809_01695: histidine kinase [K07718; EC 2.7.13.3]
X809_02380: histidine kinase [K07718; EC 2.7.13.3]
X809_03100: histidine kinase [K07718; EC 2.7.13.3]
X809_03570: histidine kinase [K07718; EC 2.7.13.3]
X809_04880: histidine kinase [K07718; EC 2.7.13.3]
X809_05385: histidine kinase [K07718; EC 2.7.13.3]
X809_11135: histidine kinase [K07718; EC 2.7.13.3]
X809_27955: histidine kinase [K07718; EC 2.7.13.3]
X809_28650: hypothetical protein [K07718; EC 2.7.13.3]
X809_28810: sensor with HAMP domain protein [K07718; EC 2.7.13.3]
X809_32185: histidine kinase [K07718; EC 2.7.13.3]
X809_34480: histidine kinase [K07718; EC 2.7.13.3]
X809_36845: histidine kinase [K07718; EC 2.7.13.3]
X809_37605: histidine kinase [K07718; EC 2.7.13.3]
X809_40875: histidine kinase [K07718; EC 2.7.13.3]
X809_41055: histidine kinase [K07718; EC 2.7.13.3]
X809_00925: chemotaxis protein CheY [K07720]
X809_01700: AraC family transcriptional regulator [K07720]
X809_02375: chemotaxis protein CheY [K07720]
X809_03105: chemotaxis protein CheY [K07720]
X809_03575: AraC family transcriptional regulator [K07720]
X809_04885: AraC family transcriptional regulator [K07720]
X809_05080: chemotaxis protein CheY [K07720]
X809_05390: AraC family transcriptional regulator [K07720]
X809_11140: chemotaxis protein CheY [K07720]
X809_27960: chemotaxis protein CheY [K07720]
X809_28580: AraC family transcriptional regulator [K07720]
X809_28645: hypothetical protein [K07720]
X809_28815: AraC family transcriptional regulator [K07720]
X809_29105: chemotaxis protein CheY [K07720]
X809_32180: chemotaxis protein CheY [K07720]
X809_34475: chemotaxis protein CheY [K07720]
X809_36850: AraC family transcriptional regulator [K07720]
X809_37600: chemotaxis protein CheY [K07720]
X809_40880: chemotaxis protein CheY [K07720]
X809_41050: chemotaxis protein CheY [K07720]
X809_37385: cytochrome D ubiquinol oxidase subunit I [K00425; EC 7.1.1.7]
X809_37595: cytochrome D ubiquinol oxidase subunit I [K00425; EC 7.1.1.7]
X809_37380: cytochrome D ubiquinol oxidase subunit II [K00426; EC 7.1.1.7]
X809_37590: cytochrome d ubiquinol oxidase subunit 2 [K00426; EC 7.1.1.7]
X809_29960: phosphotyrosine protein phosphatase [K25307; EC 3.1.3.48]
X809_21330: UDP-N-acetylglucosamine 2-epimerase [K01791; EC 5.1.3.14]
X809_39825: UDP-N-acetylglucosamine 2-epimerase [K01791; EC 5.1.3.14]
X809_32495: pectin methylesterase [K01051; EC 3.1.1.11]
X809_34510: 1,4-beta-glucanase [K01179; EC 3.2.1.4]
X809_34720: 1,3-beta-glucanase [K01179; EC 3.2.1.4]
X809_41920: cellulase [K01179; EC 3.2.1.4]
X809_05110: cellobiohydrolase [K19668; EC 3.2.1.91]
X809_39595: flagellar synthesis anti-sigma-D factor [K02398]
